Organism: Mycoplasmopsis anatis 1340. Proteins placed by automatic annotation (unreviewed entries).

Member: acyl phosphate:glycerol-3-phosphate acyltransferase (EC 2.3.1.275). Genes: plsY (GIG_01303, F9QCV1)
  an acyl phosphate + sn-glycerol 3-phosphate = a 1-acyl-sn-glycero-3-phosphate + phosphate [RHEA:34075]
Member: phosphate acyltransferase (EC 2.3.1.274). Genes: plsX (GIG_00095, F9QCF3)
  a fatty acyl-[ACP] + phosphate = an acyl phosphate + holo-[ACP] [RHEA:42292]

Pathway: phospholipid metabolism (lipid metabolism) in Mycoplasmopsis anatis 1340.
